Tunturiibacter gelidiferens M8UP28
==================================

Carbohydrate-active enzymes of this genome, by CAZy family (locus or protein name [GenBank protein]).
Taxonomy ID: 3069689
Lineage: cellular organisms; Bacteria; Pseudomonadati; Acidobacteriota; Terriglobia; Terriglobales; Acidobacteriaceae; Tunturiibacter
Glycoside Hydrolases (GH) in 124 proteins; GlycosylTransferases (GT) in 71 proteins; Polysaccharide Lyases (PL) in 1 proteins; Carbohydrate Esterases (CE) in 5 proteins; Carbohydrate-Binding Modules (CBM) in 24 proteins

GH1
  RBB80_31590 [XWK67883.1]
  RBB80_02115 (fragment) [XWK71063.1]
  RBB80_24120 (fragment) [XWK66621.1]
GH2
  RBB80_18215 [XWK65613.1]
  RBB80_24095 (fragment) [XWK66616.1]
  RBB80_24100 (fragment) [XWK66617.1]
  RBB80_07130 (fragment) [XWK69230.1]
  RBB80_21120 [XWK66091.1]
  RBB80_03720 [XWK68666.1]
GH3
  RBB80_25850 [XWK66917.1]
  RBB80_02400 [XWK68435.1]
  RBB80_09390 [XWK69608.1]
  RBB80_24580 (fragment) [XWK66702.1]
  RBB80_21455 (fragment) [XWK66154.1]
  RBB80_08940 [XWK69528.1]
  RBB80_21480 [XWK66159.1]
  RBB80_26095 (fragment) [XWK66953.1]
  RBB80_01025 (fragment) [XWK68186.1]
  RBB80_26090 (fragment) [XWK70969.1]
  RBB80_21470 (BglX) [XWK66157.1]
GH9
  RBB80_17245 [XWK65452.1]
GH13
  RBB80_24380 (fragment) [XWK66669.1]
  RBB80_00180 (fragment) [XWK68036.1]
  RBB80_23880 [XWK66580.1]
  RBB80_06500 (fragment) [XWK70762.1]
  RBB80_24370 [XWK66667.1]
  RBB80_32240 [XWK71039.1]
  RBB80_12200 [XWK70082.1]
  RBB80_06410 (fragment) [XWK69118.1]
  RBB80_06510 (fragment) [XWK69130.1]
  RBB80_02335 [XWK71064.1]
  RBB80_29255 (TreY) [XWK67478.1]
  RBB80_00185 (fragment) [XWK71044.1]
  RBB80_06505 (fragment) [XWK69129.1]
  RBB80_04140 [XWK68741.1]
  RBB80_22290 (fragment) [XWK66305.1]
  RBB80_31235 [XWK67827.1]
  RBB80_09230 [XWK69583.1]
  RBB80_32245 (fragment) [XWK67993.1]
GH15
  RBB80_29260 (fragment) [XWK67479.1]
GH16
  RBB80_13625 [XWK70337.1]
GH18
  RBB80_17225 (fragment) [XWK65448.1]
  RBB80_17220 (fragment) [XWK65447.1]
  RBB80_12700 (fragment) [XWK70174.1]
  RBB80_12695 (fragment) [XWK70173.1]
GH18+CE4+GT2
  RBB80_24545 [XWK66697.1]
GH20
  RBB80_18240 [XWK65618.1]
  RBB80_24445 (fragment) [XWK66679.1]
  RBB80_06600 (fragment) [XWK70763.1]
GH23
  RBB80_13550 [XWK70324.1]
  RBB80_28650 (fragment) [XWK67383.1]
  RBB80_16085 (fragment) [XWK65254.1]
GH23+CBM50+CBM50
  RBB80_03590 [XWK68641.1]
GH24
  RBB80_16405 [XWK65314.1]
GH27
  RBB80_06110 (fragment) [XWK69071.1]
  RBB80_09960 [XWK69706.1]
  RBB80_00290 (fragment) [XWK68054.1]
  RBB80_06105 (fragment) [XWK69070.1]
  RBB80_06320 [XWK69104.1]
GH27+CBM35+CBM35
  RBB80_18255 [XWK65621.1]
  RBB80_00295 (fragment) [XWK68055.1]
GH29
  RBB80_00395 [XWK68075.1]
GH31
  RBB80_03090 [XWK68564.1]
  RBB80_28595 [XWK67376.1]
GH32
  RBB80_15310 (fragment) [XWK70612.1]
  RBB80_15315 (fragment) [XWK70613.1]
GH35
  RBB80_05950 (fragment) [XWK69044.1]
GH36
  RBB80_00305 [XWK68057.1]
  RBB80_01395 [XWK68255.1]
  RBB80_00325 [XWK68061.1]
  RBB80_18295 [XWK65627.1]
GH38
  RBB80_16920 (fragment) [XWK65401.1]
  RBB80_16925 (fragment) [XWK65402.1]
  RBB80_16915 (fragment) [XWK65400.1]
GH39
  RBB80_21595 (fragment) [XWK66178.1]
  RBB80_15140 (fragment) [XWK70583.1]
  RBB80_15110 (fragment) [XWK70580.1]
  RBB80_15130 (fragment) [XWK70582.1]
  RBB80_15135 (fragment) [XWK70858.1]
GH42
  RBB80_28585 [XWK67375.1]
GH43
  RBB80_14390 [XWK70457.1]
GH46
  RBB80_22020 [XWK66256.1]
GH55
  RBB80_15980 [XWK65236.1]
  RBB80_12455 [XWK70128.1]
  RBB80_14505 (fragment) [XWK70476.1]
GH55+CBM57
  RBB80_14510 (fragment) [XWK70477.1]
GH57
  RBB80_05680 [XWK68996.1]
  RBB80_16865 (fragment) [XWK65391.1]
  RBB80_16870 (fragment) [XWK65392.1]
GH64
  RBB80_30595 [XWK67713.1]
GH77
  RBB80_12125 (MalQ) (fragment) [XWK70822.1]
GH78
  RBB80_06535 (fragment) [XWK69135.1]
GH87
  RBB80_26320 [XWK66993.1]
GH89
  RBB80_14290 (fragment) [XWK70444.1]
GH92
  RBB80_06760 [XWK69170.1]
  RBB80_06775 (fragment) [XWK69172.1]
  RBB80_26450 [XWK70973.1]
  RBB80_06770 (fragment) [XWK69171.1]
  RBB80_12705 [XWK70175.1]
GH95
  RBB80_00330 [XWK68062.1]
  RBB80_18290 [XWK65626.1]
GH97
  RBB80_18280 [XWK70897.1]
GH105
  RBB80_17485 [XWK65492.1]
GH125
  RBB80_12710 [XWK70176.1]
GH128
  RBB80_30600 [XWK67714.1]
GH144
  RBB80_03200 (fragment) [XWK68580.1]
  RBB80_03195 (fragment) [XWK68579.1]
  RBB80_11475 [XWK69972.1]
  RBB80_25190 [XWK66807.1]
GH146
  RBB80_05940 (fragment) [XWK69042.1]
  RBB80_05935 (fragment) [XWK69041.1]
GH152+CBM108
  RBB80_09100 [XWK69560.1]
GH172
  RBB80_16170 (fragment) [XWK65268.1]
GH189
  RBB80_17540 (fragment) [XWK70889.1]
  RBB80_17545 (fragment) [XWK65501.1]
GHnc
  RBB80_06525 [XWK69133.1]
  RBB80_00175 (fragment) [XWK68035.1]
  RBB80_29540 [XWK67531.1]
  RBB80_00165 (fragment) [XWK68033.1]
  RBB80_00170 (fragment) [XWK68034.1]
GT1
  RBB80_29595 [XWK67542.1]
  RBB80_26455 [XWK67018.1]
GT2
  RBB80_16645 [XWK65354.1]
  RBB80_18750 [XWK65703.1]
  RBB80_05815 [XWK69022.1]
  RBB80_17975 (fragment) [XWK65572.1]
  RBB80_31710 (fragment) [XWK67902.1]
  RBB80_07845 [XWK69353.1]
  RBB80_07850 (fragment) [XWK70776.1]
  RBB80_31725 [XWK67905.1]
  RBB80_02855 (fragment) [XWK68518.1]
  RBB80_11955 [XWK70048.1]
  RBB80_15925 [XWK65226.1]
  RBB80_06180 [XWK69082.1]
  RBB80_31915 [XWK67939.1]
  RBB80_11830 (fragment) [XWK70028.1]
  RBB80_22605 (fragment) [XWK66359.1]
  RBB80_31705 (fragment) [XWK67901.1]
  RBB80_22320 [XWK66310.1]
  RBB80_31830 [XWK67925.1]
  RBB80_11825 [XWK70027.1]
  RBB80_27725 (fragment) [XWK67232.1]
  RBB80_11885 [XWK70038.1]
  RBB80_07970 [XWK69374.1]
  RBB80_18920 (fragment) [XWK65731.1]
GT4
  RBB80_18200 (GlgA) [XWK65610.1]
  RBB80_23250 (fragment) [XWK66468.1]
  RBB80_23230 [XWK66464.1]
  RBB80_31695 [XWK67899.1]
  RBB80_24115 (fragment) [XWK66620.1]
  RBB80_23840 (fragment) [XWK66574.1]
  RBB80_02830 [XWK68514.1]
  RBB80_19385 [XWK65807.1]
  RBB80_02850 (fragment) [XWK68517.1]
  RBB80_02840 [XWK68515.1]
  RBB80_23830 [XWK66572.1]
  RBB80_31730 [XWK67906.1]
  RBB80_02835 (fragment) [XWK70714.1]
  RBB80_23835 [XWK66573.1]
  RBB80_11895 (fragment) [XWK70040.1]
  RBB80_20230 (fragment) [XWK65938.1]
  RBB80_11815 [XWK70025.1]
  RBB80_31765 [XWK67913.1]
  RBB80_24600 (BshA) [XWK66705.1]
  RBB80_24110 (fragment) [XWK66619.1]
  RBB80_23290 (fragment) [XWK66476.1]
  RBB80_31775 (fragment) [XWK67915.1]
  RBB80_11890 (fragment) [XWK70039.1]
  RBB80_06400 [XWK69116.1]
  RBB80_20235 (fragment) [XWK65939.1]
GT5
  RBB80_27995 (GlgA) [XWK67276.1]
GT9
  RBB80_31290 (fragment) [XWK67836.1]
  RBB80_31295 (fragment) [XWK71027.1]
GT19
  RBB80_18425 (fragment) [XWK65648.1]
  RBB80_18420 (fragment) [XWK65647.1]
GT20
  RBB80_32050 [XWK67958.1]
GT21
  RBB80_03035 [XWK68553.1]
GT26
  RBB80_23220 [XWK66462.1]
  RBB80_27220 [XWK67148.1]
GT28
  RBB80_14910 (MurG) [XWK70545.1]
GT30
  RBB80_31280 [XWK71026.1]
GT35
  RBB80_08620 (GlgP) (fragment) [XWK70784.1]
  RBB80_12100 [XWK70069.1]
GT51
  RBB80_17870 [XWK65554.1]
  RBB80_13960 [XWK70392.1]
GT60
  RBB80_18685 [XWK65693.1]
GT83
  RBB80_14140 (fragment) [XWK70419.1]
GT84
  RBB80_17550 (fragment) [XWK65502.1]
  RBB80_17555 (fragment) [XWK65503.1]
GT119
  RBB80_13700 (RodA) [XWK70351.1]
PL38
  RBB80_17635 (fragment) [XWK65518.1]
CE9
  RBB80_02030 (NagA) [XWK68366.1]
CE11
  RBB80_04805 (LpxC) [XWK68851.1]
CE14
  RBB80_30620 (Bshb1) [XWK67718.1]
CE20
  RBB80_04580 [XWK68816.1]
CBM6
  RBB80_30835 [XWK67756.1]
  RBB80_01075 (fragment) [XWK68196.1]
CBM13
  RBB80_23170 (fragment) [XWK66453.1]
CBM32+CBM32+CBM32+CBM32
  RBB80_20245 [XWK65941.1]
CBM32+CBM57+CBM57
  RBB80_09125 (fragment) [XWK69565.1]
CBM35+CBMnc
  RBB80_09105 [XWK69561.1]
CBM41
  RBB80_16610 (fragment) [XWK70878.1]
CBM41+CBM41
  RBB80_16615 (fragment) [XWK65348.1]
CBM48+GH13
  RBB80_16605 (PulA) [XWK65347.1]
  RBB80_24385 (fragment) [XWK66670.1]
  RBB80_29250 (TreZ) [XWK67477.1]
CBM50
  RBB80_07065 [XWK69219.1]
CBM57
  RBB80_09130 (fragment) [XWK69566.1]
  RBB80_04240 [XWK68758.1]
CBM57+CBM57
  RBB80_11515 [XWK69979.1]
CBM67+CBM67+GH78
  RBB80_06530 (fragment) [XWK69134.1]
CBMnc+CBMnc
  RBB80_14495 [XWK70474.1]